Pathway: Vitamin digestion and absorption - Lingula anatina
KEGG pathway lak04977
Organism: Lingula anatina (Eukaryotes > Animals > other Protostomes > Brachiopoda)
Derived from the reference map by orthology, which does not show that the pathway is active here.
Class: Organismal Systems > Digestive system

Vitamins are a diverse and chemically unrelated group of organic substances that share a common feature of being essential for normal health and well-being. They catalyze numerous biochemical reactions. Because humans and other mammals cannot synthesize these compounds (except for some synthesis of niacin), they must obtain them from exogenous sources via intestinal absorption. Vitamins are classified based on their solubility in water or fat. Most of the water-soluble vitamins are transported across the small intestinal membrane by carrier-mediated mechanisms, but vitamin B12, cobalamin, is transported by a receptor-mediated mechanism. Intestinal absorption of fat-soluble vitamins requires all of the processes needed for fat absorption. After digestion, these vitamins and the products of pancreatic hydrolysis of triglycerides (TG) are emulsified by bile salts to form mixed micelles which are taken up by intestinal enterocytes and incorporated into chylomicrons (CM). CM are then secreted into the lymphatic system, and finally moves into the plasma.

## Interactions and regulation (reference wiring, genes placed by orthology)
106151723 [CUBN] group (106151723 [CUBN], 106157587 [CUBN], 106178857 [CUBN], 112041442 [CUBN]) binds 106157052 [AMN]/106161559 [AMN].
Cyanocobalamin/Methylcobalamin/Cobamide coenzyme binds 106151723 [CUBN] group.
Cyanocobalamin/Methylcobalamin/Cobamide coenzyme binds 106178486 [MMACHC].

## Genes
106151723: cubilin-like [K14616]
106157587: cubilin-like [K14616]
106178857: cubilin [K14616]
112041442: cubilin-like [K14616]
106157052: protein amnionless [K18259]
106161559: LOW QUALITY PROTEIN: protein amnionless-like [K18259]
106151332: probable lysosomal cobalamin transporter [K14617]
106162046: probable lysosomal cobalamin transporter [K14617]
LOC106157040 (106157040): ATP-binding cassette sub-family D member 4 [K05678; EC 7.6.2.8]
106178486: methylmalonic aciduria and homocystinuria type C protein homolog [K14618; EC 1.16.1.6, 2.5.1.151]
LOC106158508 (106158508): multidrug resistance-associated protein 1 [K05665; EC 7.6.2.3]
106159899: multidrug resistance-associated protein 1-like [K05665; EC 7.6.2.3]
LOC106167825 (106167825): multidrug resistance-associated protein 1 [K05665; EC 7.6.2.3]
LOC106169316 (106169316): multidrug resistance-associated protein 1 [K05665; EC 7.6.2.3]
106169323: multidrug resistance-associated protein 1-like [K05665; EC 7.6.2.3]
LOC106169324 (106169324): multidrug resistance-associated protein 1 [K05665; EC 7.6.2.3]
LOC106169325 (106169325): multidrug resistance-associated protein 1 [K05665; EC 7.6.2.3]
106169333: multidrug resistance-associated protein 1 [K05665; EC 7.6.2.3]
LOC106174222 (106174222): multidrug resistance-associated protein 1 isoform X1 [K05665; EC 7.6.2.3]
106174223: multidrug resistance-associated protein 1 [K05665; EC 7.6.2.3]
LOC106174261 (106174261): multidrug resistance-associated protein 1 isoform X1 [K05665; EC 7.6.2.3]
106171355: thiamine transporter 1 [K14610]
106179080: riboflavin transporter 2 [K14620]
106151720: sodium-coupled monocarboxylate transporter 1-like [K14386]
106151850: sodium-coupled monocarboxylate transporter 1-like [K14386]
106151851: sodium-coupled monocarboxylate transporter 1-like [K14386]
106151853: sodium-coupled monocarboxylate transporter 1 [K14386]
106156159: sodium-coupled monocarboxylate transporter 1 [K14386]
106159989: sodium-coupled monocarboxylate transporter 1 [K14386]
106164699: sodium-coupled monocarboxylate transporter 1 [K14386]
106175625: sodium-coupled monocarboxylate transporter 2-like isoform X1 [K14386]
106177924: sodium-coupled monocarboxylate transporter 1-like [K14386]
106180730: sodium-coupled monocarboxylate transporter 1 isoform X1 [K14386]
106160028: solute carrier family 23 member 1 isoform X1 [K14611]
106160513: solute carrier family 46 member 3-like [K14613]
106160536: solute carrier family 46 member 3 isoform X1 [K14613]
106163794: proton-coupled folate transporter [K14613]
106169734: solute carrier family 46 member 3 isoform X1 [K14613]
106169747: proton-coupled folate transporter-like [K14613]
106170609: solute carrier family 46 member 3 [K14613]
106174008: proton-coupled folate transporter-like [K14613]
106174009: proton-coupled folate transporter-like [K14613]
106174010: proton-coupled folate transporter-like [K14613]
106174011: proton-coupled folate transporter [K14613]
106174018: proton-coupled folate transporter [K14613]
106174020: proton-coupled folate transporter [K14613]
106174022: proton-coupled folate transporter-like [K14613]
106181518: solute carrier family 46 member 3 [K14613]
106181526: solute carrier family 46 member 3 [K14613]
106164429: pancreatic triacylglycerol lipase [K14073; EC 3.1.1.3]
106168756: pancreatic triacylglycerol lipase-like [K14073; EC 3.1.1.3]
106176646: pancreatic triacylglycerol lipase-like [K14073; EC 3.1.1.3]
106176648: pancreatic triacylglycerol lipase-like [K14073; EC 3.1.1.3]
106176653: pancreatic triacylglycerol lipase-like [K14073; EC 3.1.1.3]
LOC106176885 (106176885): phospholipase B1, membrane-associated isoform X1 [K14621; EC 3.1.1.4, 3.1.1.5]
